Oxidoreductases: acting on a peroxide as acceptor (EC 1.11) in the metabolic network rhea_CAUVN of Caulobacter vibrioides (strain NA1000 / CB15N) (Caulobacter crescentus)

- lipoyl-dependent peroxiredoxin: N(6)-[(R)-lipoyl]-L-lysyl-[lipoyl-carrier protein] + an alcohol + H2O <=> N(6)-[(R)-dihydrolipoyl]-L-lysyl-[lipoyl-carrier protein] + a hydroperoxide [generic compartment 1]. Genes: CCNA_03812. EC 1.11.1.28
